PHAs Metabolism in Methylococcus capsulatus str Bath
Subsystem of EMBL GEMs Methylococcus capsulatus str Bath, a genome-scale metabolic model of Methylococcus capsulatus str Bath. It holds 10 reactions and 1 gene.
The model file names no subsystems; reactions are grouped by the subsystem or pathway that their identifiers have in BiGG, VMH, KEGG or MetaCyc, so a group may be only a fragment of its pathway.

1. 3 Hydroxyacyl ACPCoA Transacylase (3HAACOAT100)
   (R)-3-Hydroxydecanoyl-[acyl-carrier protein] + CoA <=> Acyl carrier protein + (R)-Hydroxydecanoyl-CoA  (cytosol)

2. 3 Hydroxyacyl ACPCoA Transacylase (3HAACOAT120)
   (R)-3-Hydroxydodecanoyl-[acyl-carrier protein] + CoA <=> Acyl carrier protein + (R)-3-Hydroxydodecanoyl-CoA  (cytosol)

3. 3 Hydroxyacyl ACPCoA Transacylase (3HAACOAT140)
   (R)-3-Hydroxytetradecanoyl-[acyl-carrier protein] + CoA <=> Acyl carrier protein + (R)-3-hydroxytetradecanoyl-coa  (cytosol)

4. 3 Hydroxyacyl ACPCoA Transacylase (3HAACOAT60)
   (R)-3-Hydroxyhexanoyl-[acyl-carrier protein] + CoA <=> Acyl carrier protein + (R)-Hydroxyhexanoyl-CoA  (cytosol)

5. 3 Hydroxyacyl ACPCoA Transacylase (3HAACOAT80)
   (R)-3-Hydroxyoctanoyl-[acyl-carrier protein] + CoA <=> Acyl carrier protein + (R)-Hydroxyoctanoyl-CoA  (cytosol)

6. 3R  3 Hydroxyacyl CoANADP oxidoreductase (RHACOAR80), EC 1.1.1.36
   3-Oxooctanoyl-CoA + H+ + NADPH <=> NADP+ + (R)-Hydroxyoctanoyl-CoA  (cytosol)
   Genes: WP_010961246.1

7. 3R  3 Hydroxyacyl CoANADP oxidoreductase (RHACOAR60), EC 1.1.1.36
   3-Oxohexanoyl-CoA + H+ + NADPH <=> NADP+ + (R)-Hydroxyhexanoyl-CoA  (cytosol)
   Genes: WP_010961246.1

8. 3R  3 Hydroxyacyl CoANADP oxidoreductase (RHACOAR140), EC 1.1.1.36
   3-Oxotetradecanoyl-CoA + H+ + NADPH <=> NADP+ + (R)-3-hydroxytetradecanoyl-coa  (cytosol)
   Genes: WP_010961246.1

9. R  Hydroxyacyl CoANADP oxidoreductase (RHACOAR120)
   3-Oxododecanoyl-CoA + H+ + NADPH <=> NADP+ + (R)-3-Hydroxydodecanoyl-CoA  (cytosol)
   Genes: WP_010961246.1

10. 3R  3 Hydroxyacyl CoANADP oxidoreductase (RHACOAR100), EC 1.1.1.36
   3-Oxodecanoyl-CoA + H+ + NADPH <=> NADP+ + (R)-Hydroxydecanoyl-CoA  (cytosol)
   Genes: WP_010961246.1